MapMan bin: RNA processing > RNA 5'-end capping > mRNA cap methyltransferase
Species: Amborella trichopoda
Database: MapMan bin assignment (PLAZA 5.0)
Identifier: 16.1.2
Parent bin: RNA processing > RNA 5'-end capping

Genes assigned to this bin (2):
- ATR0721G088
- ATR0820G057
